# Predicted complex DMKN-RNASE7-SLCO6A1-ZSCAN12
Organism: Homo sapiens
Complex Portal accession: CPX-24168

Components:
- ZSCAN12 (Zinc finger and SCAN domain-containing protein 12, UniProt O43309)
- DMKN (Dermokine, UniProt Q6E0U4)
- SLCO6A1 (Solute carrier organic anion transporter family member 6A1, UniProt Q86UG4)
- RNASE7 (Ribonuclease 7, UniProt Q9H1E1)

hu.MAP: huMAP3_09049.1
Evidence: machine learning method evidence used in automatic assertion (ECO:0008004)